Galactose metabolism - Nostoc linckia
KEGG pathway nlk00052
Organism: Nostoc linckia (Prokaryotes > Bacteria > Cyanobacteriota > Nostoc)
Derived from the reference map by orthology, which does not show that the pathway is active here.
Class: Metabolism > Carbohydrate metabolism

## UDP-Gal biosynthesis, Gal => UDP-Gal (module M00554, complete in this genome)
Step 1: alpha-D-Galactose => alpha-D-Galactose 1-phosphate. ATP + alpha-D-Galactose <=> ADP + alpha-D-Galactose 1-phosphate (R01092, EC 2.7.1.6). Catalysed by galactokinase: NIES25_45830.
Step 2: alpha-D-Galactose 1-phosphate <=> UDP-alpha-D-galactose. UDP-glucose + alpha-D-Galactose 1-phosphate <=> D-Glucose 1-phosphate + UDP-alpha-D-galactose (R00955, EC 2.7.7.12). Catalysed by UDPglucose--hexose-1-phosphate uridylyltransferase: NIES25_45770.

## UDP-Galf biosynthesis, UDP-Glc => UDP-Galf (module M01004, complete in this genome)
Step 1: UDP-glucose <=> UDP-alpha-D-galactose (R00291, EC 5.1.3.2). Catalysed by UDP-glucose 4-epimerase: NIES25_00950, NIES25_45910, NIES25_51010, NIES25_66870.
Step 2: UDP-alpha-D-galactose <=> UDP-alpha-D-galactofuranose (R00505, EC 5.4.99.9). Catalysed by UDP-galactopyranose mutase: NIES25_45890.

## Further reactions
D-Tagatose 6-phosphate <=> D-Tagatose 1,6-bisphosphate. D-Tagatose 6-phosphate + ATP <=> D-Tagatose 1,6-bisphosphate + ADP (R03236, EC 2.7.1.11). Catalysed by ATP-dependent phosphofructokinase / diphosphate-dependent phosphofructokinase: NIES25_05030.
alpha-D-Glucose <=> alpha-D-Glucose 6-phosphate. ATP + alpha-D-Glucose <=> ADP + alpha-D-Glucose 6-phosphate (R01786, EC 2.7.1.2). Catalysed by glucokinase: NIES25_19790; glucokinase: NIES25_08080, NIES25_21370.
Sucrose => D-Glucose + D-Fructose. Sucrose + H2O <=> D-Fructose + D-Glucose (R00801, EC 3.2.1.20). Catalysed by alpha-glucosidase: NIES25_03910, NIES25_66820.
D-Glucose 1-phosphate <=> UDP-glucose. UTP + D-Glucose 1-phosphate <=> Diphosphate + UDP-glucose (R00289, EC 2.7.7.9). Catalysed by UTP--glucose-1-phosphate uridylyltransferase: NIES25_32420.
D-Glucose 1-phosphate <=> alpha-D-Glucose 6-phosphate (R00959, EC 5.4.2.2). Catalysed by phosphoglucomutase: NIES25_03530.

## Compounds on the reference map, across all species
UDP-glucose; D-Glucose; UDP-alpha-D-galactose; D-Fructose 6-phosphate; Sucrose; D-Fructose; D-Glucose 1-phosphate; Glycerone phosphate; Glycerol; D-Glyceraldehyde 3-phosphate; D-Galactose; myo-Inositol; D-Mannose; Lactose; alpha-D-Glucose; alpha-D-Galactose 1-phosphate; Raffinose; D-Glyceraldehyde; alpha-D-Glucose 6-phosphate; D-Sorbitol; D-Tagatose; D-Galactonate; alpha-D-Galactose; D-Tagatose 6-phosphate; D-Galactose 6-phosphate; N-Acetyl-D-galactosamine; 2-Dehydro-3-deoxy-D-galactonate; alpha-D-Galactosyl-(1->3)-1D-myo-inositol; 2-Dehydro-3-deoxy-6-phospho-D-galactonate; Stachyose; Galactitol; D-Galactosamine; D-Galactono-1,5-lactone; D-Galactono-1,4-lactone; UDP-alpha-D-galactofuranose; D-Tagatose 1,6-bisphosphate; Lactose 6'-phosphate; Melibiitol; Epimelibiose; 3-beta-D-Galactosyl-sn-glycerol; Melibiose; D-Gal alpha 1->6D-Gal alpha 1->6D-Glucose; Galactan; Galactitol 1-phosphate; N-Acetyl-D-galactosamine 6-phosphate; D-Galactosamine 6-phosphate

## Modules complete in this genome
UDP-Gal biosynthesis, Gal => UDP-Gal (M00554)
UDP-Galf biosynthesis, UDP-Glc => UDP-Galf (M01004)

## Related pathways
Glycolysis / Gluconeogenesis; Pentose phosphate pathway; Pentose and glucuronate interconversions; Fructose and mannose metabolism; Amino sugar and nucleotide sugar metabolism
